MapMan bin: RNA biosynthesis > RNA polymerase II-dependent transcription > transcription co-activation > MEDIATOR complex > head module
Species: Arabidopsis thaliana
Database: MapMan bin assignment (MapMan store resource 532)
Identifier: 15.3.4.4.1
Parent bin: RNA biosynthesis > RNA polymerase II-dependent transcription > transcription co-activation > MEDIATOR complex
Child terms with annotated genes: RNA biosynthesis > RNA polymerase II-dependent transcription > transcription co-activation > MEDIATOR complex > head module > component MED6 (1); RNA biosynthesis > RNA polymerase II-dependent transcription > transcription co-activation > MEDIATOR complex > head module > component MED30 (1); RNA biosynthesis > RNA polymerase II-dependent transcription > transcription co-activation > MEDIATOR complex > head module > component MED8 (1); RNA biosynthesis > RNA polymerase II-dependent transcription > transcription co-activation > MEDIATOR complex > head module > component MED11 (1); RNA biosynthesis > RNA polymerase II-dependent transcription > transcription co-activation > MEDIATOR complex > head module > component MED17 (1); RNA biosynthesis > RNA polymerase II-dependent transcription > transcription co-activation > MEDIATOR complex > head module > component MED18 (1); RNA biosynthesis > RNA polymerase II-dependent transcription > transcription co-activation > MEDIATOR complex > head module > component MED19 (3); RNA biosynthesis > RNA polymerase II-dependent transcription > transcription co-activation > MEDIATOR complex > head module > component MED20 (3); RNA biosynthesis > RNA polymerase II-dependent transcription > transcription co-activation > MEDIATOR complex > head module > component MED22 (2); RNA biosynthesis > RNA polymerase II-dependent transcription > transcription co-activation > MEDIATOR complex > head module > component MED28 (1)

RNA biosynthesis > RNA polymerase II-dependent transcription > transcription co-activation > MEDIATOR complex > head module > component MED6 (1):
- MED6 (RNA polymerase transcriptional regulation mediator-like protein)

RNA biosynthesis > RNA polymerase II-dependent transcription > transcription co-activation > MEDIATOR complex > head module > component MED30 (1):
AT5G63480

RNA biosynthesis > RNA polymerase II-dependent transcription > transcription co-activation > MEDIATOR complex > head module > component MED8 (1):
MED8

RNA biosynthesis > RNA polymerase II-dependent transcription > transcription co-activation > MEDIATOR complex > head module > component MED11 (1):
- AT3G01435 (uncharacterized protein)

RNA biosynthesis > RNA polymerase II-dependent transcription > transcription co-activation > MEDIATOR complex > head module > component MED17 (1):
AT5G20170

RNA biosynthesis > RNA polymerase II-dependent transcription > transcription co-activation > MEDIATOR complex > head module > component MED18 (1):
AT2G22370

RNA biosynthesis > RNA polymerase II-dependent transcription > transcription co-activation > MEDIATOR complex > head module > component MED19 (3):
AT1G01810 AT5G19480 MED19A

RNA biosynthesis > RNA polymerase II-dependent transcription > transcription co-activation > MEDIATOR complex > head module > component MED20 (3):
AT2G28020, AT2G28230, AT4G09070

RNA biosynthesis > RNA polymerase II-dependent transcription > transcription co-activation > MEDIATOR complex > head module > component MED22 (2):
AT1G16430 MED22B

RNA biosynthesis > RNA polymerase II-dependent transcription > transcription co-activation > MEDIATOR complex > head module > component MED28 (1):
AT3G52860
